Polyketide sugar unit biosynthesis - Weissella soli
KEGG pathway wso00523
Organism: Weissella soli (Prokaryotes > Bacteria > Bacilli > Weissella)
Genes are placed on KEGG's reference pathway by orthology. The organism may not use every step.
Only part of this genome's gene assignments is listed here.
Class: Metabolism > Metabolism of terpenoids and polyketides

dTDP-L-Rha biosynthesis, Glc-1P => dTDP-L-Rha (module M00793, complete in this genome):
Step 1: D-Glucose 1-phosphate => dTDP-glucose. dTTP + D-Glucose 1-phosphate <=> Diphosphate + dTDP-glucose (R02328, EC 2.7.7.24). Catalysed by glucose-1-phosphate thymidylyltransferase: rfbA (WSWS_00219).
Step 2: dTDP-glucose => dTDP-4-oxo-6-deoxy-D-glucose. dTDP-glucose <=> dTDP-4-oxo-6-deoxy-D-glucose + H2O (R06513, EC 4.2.1.46). Catalysed by dTDP-glucose 4,6-dehydratase: rfbB (WSWS_00221).
Step 3: dTDP-4-oxo-6-deoxy-D-glucose <=> dTDP-4-dehydro-beta-L-rhamnose (R06514, EC 5.1.3.13). Catalysed by dTDP-4-dehydrorhamnose 3,5-epimerase: rfbC (WSWS_00220).
Step 4: dTDP-4-dehydro-beta-L-rhamnose => dTDP-L-rhamnose. dTDP-L-rhamnose + NADP+ <=> dTDP-4-dehydro-beta-L-rhamnose + NADPH + H+ (R02777, EC 1.1.1.133). Catalysed by dTDP-4-dehydrorhamnose reductase: rfbD (WSWS_00222).

Modules complete in this genome:
  dTDP-L-Rha biosynthesis, Glc-1P => dTDP-L-Rha (M00793)
